# Thiamine metabolism - Desertifilum tharense
KEGG pathway dtb00730
Organism: Desertifilum tharense (Prokaryotes > Bacteria > Cyanobacteriota > Desertifilum)
Projected from a reference pathway through KEGG orthologs, so not all of it need apply to this organism.
Only part of this genome's gene assignments is listed here.
Class: Metabolism > Metabolism of cofactors and vitamins

## Reactions
* Thiamin monophosphate => Thiamine. Thiamin monophosphate + H2O <=> Thiamine + Orthophosphate (R02135, EC 3.1.3.100). Catalysed by ribosome biogenesis GTPase / thiamine phosphate phosphatase: rsgA (BH720_020960).
* Thiamin diphosphate => Thiamin monophosphate. Thiamin diphosphate + H2O <=> Thiamin monophosphate + Orthophosphate (R00615, EC 3.6.1.-). Catalysed by ribosome biogenesis GTPase / thiamine phosphate phosphatase: rsgA.
* [Enzyme]-cysteine + L-Cysteine => [Enzyme]-S-sulfanylcysteine. [Enzyme]-cysteine + L-Cysteine <=> [Enzyme]-S-sulfanylcysteine + L-Alanine (R07460, EC 2.8.1.7). Catalysed by cysteine desulfurase: nifS (BH720_008850).
